A KEGG organism pathway
Organism: Enterococcus devriesei (Prokaryotes > Bacteria > Bacilli > Enterococcus)
Genes are placed on KEGG's reference pathway by orthology. The organism may not use every step.
Only part of this genome's gene assignments is listed here.

Reactions:
* D-Fructose 6-phosphate <=> D-Mannose 6-phosphate. D-Mannose 6-phosphate <=> D-Fructose 6-phosphate (R00772, EC 5.3.1.8). Catalysed by mannose-6-phosphate isomerase: manA (AAEO79_09710).
* D-Fructose => D-Fructose 6-phosphate. ATP + D-Fructose <=> ADP + D-Fructose 6-phosphate (R00760, EC 2.7.1.4). Catalysed by fructokinase: scrK (AAEO79_01830), AAEO79_14060.
* D-Fructose 6-phosphate => D-Fructose 1,6-bisphosphate. ATP + D-Fructose 6-phosphate <=> ADP + D-Fructose 1,6-bisphosphate (R00756, EC 2.7.1.11). Catalysed by 6-phosphofructokinase 1: pfkA (AAEO79_07705).
* D-Fructose 1,6-bisphosphate => D-Fructose 6-phosphate. D-Fructose 1,6-bisphosphate + H2O <=> D-Fructose 6-phosphate + Orthophosphate (R00762, EC 3.1.3.11). Catalysed by fructose-1,6-bisphosphatase III: AAEO79_03370.
* D-Fructose 1,6-bisphosphate <=> D-Glyceraldehyde 3-phosphate. D-Fructose 1,6-bisphosphate <=> Glycerone phosphate + D-Glyceraldehyde 3-phosphate (R01068, EC 4.1.2.13). Catalysed by fructose-bisphosphate aldolase, class II: AAEO79_01045, AAEO79_01685, AAEO79_04915, AAEO79_09275, AAEO79_13910, AAEO79_14490.
* D-Glyceraldehyde 3-phosphate <=> Glycerone phosphate (R01015, EC 5.3.1.1). Catalysed by triosephosphate isomerase (TIM): tpiA (AAEO79_04820).
* D-Fructose 1-phosphate <=> Glycerone phosphate + D-Glyceraldehyde (R02568, EC 4.1.2.13). Catalysed by fructose-bisphosphate aldolase, class II: AAEO79_01045, AAEO79_01685, AAEO79_04915, AAEO79_09275, AAEO79_13910, AAEO79_14490.
* D-Fructose 1-phosphate => D-Fructose 1,6-bisphosphate. ATP + D-Fructose 1-phosphate <=> ADP + D-Fructose 1,6-bisphosphate (R13203, EC 2.7.1.56). Catalysed by 1-phosphofructokinase: pfkB (AAEO79_07395).
* D-Fructose => D-Fructose 1-phosphate. Protein N(pi)-phospho-L-histidine + D-Fructose <=> Protein histidine + D-Fructose 1-phosphate (R03232, EC 2.7.1.202). Catalysed by fructose PTS system EIIA component: AAEO79_13130, AAEO79_14485; fructose PTS system EIIB component: AAEO79_14495; fructose PTS system EIIBC or EIIC component: AAEO79_07400, AAEO79_13135, AAEO79_13905, AAEO79_14500.
* D-Mannose => D-Mannose 6-phosphate. Protein N(pi)-phospho-L-histidine + D-Mannose <=> Protein histidine + D-Mannose 6-phosphate (R02630, EC 2.7.1.191). Catalysed by mannose PTS system EIIA component: AAEO79_00095, AAEO79_01660, AAEO79_02600, AAEO79_04465, AAEO79_09225, AAEO79_09300, AAEO79_14030; mannose PTS system EIIAB component: AAEO79_10035, AAEO79_10040; mannose PTS system EIIBCA component: AAEO79_12400.
* L-Rhamnose <=> L-Rhamnulose (R02437, EC 5.3.1.14). Catalysed by L-rhamnose isomerase: rhaA (AAEO79_12765).
* L-Rhamnulose => L-Rhamnulose 1-phosphate. ATP + L-Rhamnulose <=> ADP + L-Rhamnulose 1-phosphate (R03014, EC 2.7.1.5). Catalysed by rhamnulokinase: rhaB (AAEO79_12770).
* L-Rhamnulose 1-phosphate => (S)-Lactaldehyde + Glycerone phosphate. L-Rhamnulose 1-phosphate <=> Glycerone phosphate + (S)-Lactaldehyde (R02263, EC 4.1.2.19). Catalysed by rhamnulose-1-phosphate aldolase: rhaD (AAEO79_00205), rhaD (AAEO79_12760).
* D-Sorbitol <=> D-Fructose. D-Sorbitol + NAD+ <=> D-Fructose + NADH + H+ (R00875, EC 1.1.1.14). Catalysed by L-iditol 2-dehydrogenase: AAEO79_00190, AAEO79_06000.
* D-Sorbitol => Sorbitol 6-phosphate. Protein N(pi)-phospho-L-histidine + D-Sorbitol <=> Protein histidine + Sorbitol 6-phosphate (R05820, EC 2.7.1.198). Catalysed by glucitol/sorbitol PTS system EIIA component: AAEO79_00250, AAEO79_09745, AAEO79_13890; glucitol/sorbitol PTS system EIIB component: AAEO79_00225, AAEO79_13885.
* Sorbitol 6-phosphate <=> D-Fructose 6-phosphate. Sorbitol 6-phosphate + NAD+ <=> D-Fructose 6-phosphate + NADH + H+ (R07133, EC 1.1.1.140). Catalysed by sorbitol-6-phosphate 2-dehydrogenase: AAEO79_12080.
* L-Sorbose => Sorbose 1-phosphate. Protein N(pi)-phospho-L-histidine + L-Sorbose <=> Protein histidine + Sorbose 1-phosphate (R04076, EC 2.7.1.206). Catalysed by sorbose PTS system EIIA component: AAEO79_12075; sorbose PTS system EIIB component: AAEO79_12070.
* D-Mannitol 1-phosphate <=> D-Fructose 6-phosphate. D-Mannitol 1-phosphate + NAD+ <=> D-Fructose 6-phosphate + NADH + H+ (R00758, EC 1.1.1.17). Catalysed by mannitol-1-phosphate 5-dehydrogenase: AAEO79_09395, AAEO79_09445, AAEO79_10000.
* Mannitol => D-Mannitol 1-phosphate. Protein N(pi)-phospho-L-histidine + Mannitol <=> Protein histidine + D-Mannitol 1-phosphate (R02704, EC 2.7.1.197). Catalysed by mannitol PTS system EIIA component: AAEO79_10005; mannitol PTS system EIICBA or EIICB component: AAEO79_10015.

The pathway described above: Fructose and mannose metabolism - Enterococcus devriesei
KEGG pathway ede00051
Class: Metabolism > Carbohydrate metabolism
